Organism: Ilumatobacter coccineus YM16-304. Proteins placed by automatic annotation (unreviewed entries).

Sub-pathway: D-ribose 5-phosphate from beta-D-ribopyranose
Step 2 of 2: ribokinase (EC 2.7.1.15). Genes: rbsK (YM304_25870, A0A6C7E8W2)
  D-ribose + ATP = D-ribose 5-phosphate + ADP + H(+) [RHEA:13697]

Pathway: D-ribose degradation (carbohydrate metabolism) in Ilumatobacter coccineus YM16-304.
